One subsystem of Zymoseptoria_brevis_gca_000966595.ASM96659v1-M-810.5470989025156 (icakin/zt-temperature-prothioconazole), a genome-scale metabolic model of Zymoseptoria brevis: 13 reactions and 13 genes.
The model file names no subsystems; reactions are grouped by the subsystem or pathway that their identifiers have in BiGG, VMH, KEGG or MetaCyc, so a group may be only a fragment of its pathway.

- alpha-D-glucose 6-phosphate(2-) + NADP(3-) => 6-O-phosphonato-D-glucono-1,5-lactone(2-) + H+ + NADPH(4-) in the cytosol. D-glucose-6-phosphate:NADP+ 1-oxoreductase (1.1.1.49|1.1.1.363), encoded by KJX99491.
- 6-O-phosphonato-D-glucono-1,5-lactone(2-) + H2O => 6-phosphonatooxy-D-gluconate + H+ in the cytosol. 6-Phospho-D-glucono-1.5-lactone lactonohydrolase (3.1.1.31), encoded by KJY00448.
- 6-phosphonatooxy-D-gluconate + NADP(3-) => CO2 + NADPH(4-) + D-ribulose 5-phosphate in the cytosol. 6-phospho-D-gluconate:NADP+ 2-oxidoreductase (decarboxylating) (1.1.1.44|1.1.1.351), encoded by KJY01682 or KJX97514.
- D-ribulose 5-phosphate <=> D-xylulose 5-phosphate in the cytosol. D-Ribulose-5-phosphate 3-epimerase (5.1.3.1), encoded by KJX94760.
- aldehydo-D-ribose 5-phosphate(2-) + D-xylulose 5-phosphate <=> D-glyceraldehyde 3-phosphate(2-) + sedoheptulose 7-phosphate(2-) in the cytosol. sedoheptulose-7-phosphate:D-glyceraldehyde-3-phosphate glycolaldehyde transferase (2.2.1.1), encoded by KJX96608.
- D-glyceraldehyde 3-phosphate(2-) + sedoheptulose 7-phosphate(2-) <=> D-erythrose 4-phosphate(2-) + beta-D-fructofuranose 6-phosphate(2-) in the cytosol. sedoheptulose-7-phosphate:D-glyceraldehyde-3-phosphate glyceronetransferase (2.2.1.2), encoded by KJX99026.
- acetaldehyde + D-glyceraldehyde 3-phosphate(2-) <=> 2-deoxy-D-ribose 5-phosphate in the cytosol. 2-deoxy-D-ribose-5-phosphate acetaldehyde-lyase (D-glyceraldehyde-3-phosphate-forming) (4.1.2.4), encoded by KJX95276.
- D-ribulose 5-phosphate <=> aldehydo-D-ribose 5-phosphate(2-) in the cytosol. D-ribose-5-phosphate aldose-ketose-isomerase (5.3.1.6), encoded by KJX99256.
- ATP(4-) + aldehydo-D-ribose 5-phosphate(2-) => AMP(2-) + H+ + 5-O-phosphonato-alpha-D-ribofuranosyl diphosphate(5-) in the cytosol. ATP:D-ribose-5-phosphate diphosphotransferase (2.7.6.1), encoded by KJX94727.
- alpha-D-ribose 1-phosphate(2-) <=> aldehydo-D-ribose 5-phosphate(2-) in the cytosol. D-Ribose 1.5-phosphomutase (5.4.2.2|5.4.2.7), encoded by KJY01691.
- ATP(4-) + D-ribose => ADP(3-) + H+ + aldehydo-D-ribose 5-phosphate(2-) in the cytosol. ATP:D-ribose 5-phosphotransferase (2.7.1.15), encoded by KJX98446.
- ATP(4-) + D-glycerate => 2-phosphonato-D-glycerate(3-) + ADP(3-) + H+ in the cytosol. ATP:(R)-glycerate 2-phosphotransferase (2.7.1.165), encoded by KJX97730.
- 2-deoxy-alpha-D-ribose 1-phosphate(2-) => 2-deoxy-D-ribose 5-phosphate in the cytosol. 2-deoxy-D-ribose 1-phosphate 1.5-phosphomutase (5.4.2.7), encoded by KJY01691.

Subsystem: Pentose phosphate pathway